Chromatin organisation > post-translational histone modification > histone lysine methylation > class-II histone methyltransferase (ASH)
Durio zibethinus, MapMan bin assignment (PLAZA 5.0)

Identifier: 12.3.3.3
Parent bin: Chromatin organisation > post-translational histone modification > histone lysine methylation

Genes assigned to this bin (7):
- Duzib093G1652
- Duzib151G0613
- Duzib168G1082
- Duzib235G0520
- Duzib041G0231
- Duzib116G0132
- Duzib093G1496
